A KEGG organism pathway
Organism: Shewanella dokdonensis (Prokaryotes > Bacteria > other Gammaproteobacteria > Shewanella)
Genes are placed on KEGG's reference pathway by orthology. The organism may not use every step.

## Reaction sequence 1 (genes listed for only part of it)
Step 1: Hydroxyproline <=> cis-4-Hydroxy-D-proline (R03296, EC 5.1.1.8). Catalysed by 4-hydroxyproline epimerase: KHX94_06920.
Step 2: cis-4-Hydroxy-D-proline => 1-Pyrroline-4-hydroxy-2-carboxylate. Reaction R11428. No gene is listed for this step.
Step 3: 1-Pyrroline-4-hydroxy-2-carboxylate => 2,5-Dioxopentanoate. 1-Pyrroline-4-hydroxy-2-carboxylate + H2O <=> 2,5-Dioxopentanoate + Ammonia (R02280, EC 3.5.4.22). Catalysed by 1-pyrroline-4-hydroxy-2-carboxylate deaminase: KHX94_06925.
Step 4: 2,5-Dioxopentanoate => 2-Oxoglutarate. Reaction R00264. No gene is listed for this step.

## Further reactions
L-Alanine <=> D-Alanine (R00401, EC 5.1.1.1). Catalysed by alanine racemase: alr (KHX94_06270).
D-Alanine => D-Alanyl-D-alanine. ATP + 2 D-Alanine <=> ADP + Orthophosphate + D-Alanyl-D-alanine (R01150, EC 6.3.2.4). Catalysed by D-alanine-D-alanine ligase: KHX94_19275.
L-Aspartate <=> D-Aspartate (R00491, EC 5.1.1.13). Catalysed by aspartate racemase: KHX94_01010.
L-Glutamate <=> D-Glutamate (R00260, EC 5.1.1.3). Catalysed by glutamate racemase: KHX94_07860.
LL-2,6-Diaminoheptanedioate <=> meso-2,6-Diaminoheptanedioate (R02735, EC 5.1.1.7). Catalysed by diaminopimelate epimerase: dapF (KHX94_06975).
meso-2,6-Diaminoheptanedioate => L-Lysine. meso-2,6-Diaminoheptanedioate <=> L-Lysine + CO2 (R00451, EC 4.1.1.20). Catalysed by diaminopimelate decarboxylase: lysA (KHX94_06980).

The pathway described above: D-Amino acid metabolism - Shewanella dokdonensis
KEGG pathway sdk00470
Class: Metabolism > Metabolism of other amino acids
